L-arginine degradation via ADI pathway in Actinomadura decatromicini

Class: Amino-acid degradation. Proteins placed by automatic annotation (unreviewed entries).

Sub-pathway: carbamoyl phosphate from L-arginine
Step 1 of 2: arginine deiminase (EC 3.5.3.6). Genes: arcA (FXF68_36200, A0A5D3F605), arcA (FXF68_08235, A0A5D3FTS0)
  L-arginine + H2O = L-citrulline + NH4(+) [RHEA:19597]
